Organism: Solitalea canadensis DSM 3403, genome GCF_000242635.2 (Bacteroidota); 2 of 18 orthologous groups of one pathway present.

- VirB4, Type IV secretion system ATPase VirB4 (COG3451): SOLCA_RS01005 (WP_014678580.1, 826 aa)
- VirD4, Type IV secretion/DNA transfer system ATPase VirD4/TraG/TraD (COG3505): SOLCA_RS00880 (WP_014678557.1, 659 aa)
Not found in this genome: VirB1 (COG6031), VirB2 (COG3838), VirB3 (COG3702), VirB5 (COG6032), VirB6 (COG3704), VirB7 (COG6033), VirB8 (COG3736), VirB9 (COG3504), VirB10 (COG2948), VirB11 (COG0630), VirD2 (COG3843), VirJ (COG3946), TraF (COG4959), TrbD (COG5268), TrbF (COG3701), TrbL (COG3846)

Pathway or system: Type IV secretion system.
